AMP biosynthesis via de novo pathway in Bifidobacterium anseris

Class: Purine metabolism. Proteins placed by automatic annotation (unreviewed entries).

Sub-pathway: AMP from IMP
Step 1 of 2: adenylosuccinate synthase (EC 6.3.4.4). Genes: purA (CGZ88_1156, A0A2N5IXI6)
  IMP + L-aspartate + GTP = N(6)-(1,2-dicarboxyethyl)-AMP + GDP + phosphate + 2 H(+) [RHEA:15753]
